Betaine biosynthesis via choline pathway in Vulcaniibacterium tengchongense

Class: Amine and polyamine biosynthesis. Proteins placed by automatic annotation (unreviewed entries).

Sub-pathway: betaine from betaine aldehyde
Step 1 of 1: betaine-aldehyde dehydrogenase (EC 1.2.1.8); choline dehydrogenase (EC 1.1.99.1). Genes: betA (EDC50_0819, A0A3N4VX02)
  betaine aldehyde + NAD(+) + H2O = glycine betaine + NADH + 2 H(+) [RHEA:15305]
  choline + A = betaine aldehyde + AH2 [RHEA:17433]
Step 1 of 1: betaine-aldehyde dehydrogenase (EC 1.2.1.8). Genes: betB (EDC50_0820, A0A3N4VG10)
  betaine aldehyde + NAD(+) + H2O = glycine betaine + NADH + 2 H(+) [RHEA:15305]
  betaine aldehyde + NADP(+) + H2O = glycine betaine + NADPH + 2 H(+) [RHEA:30067]

Not placed at a step:
Other members. Genes: betI (EDC50_0821, A0A3N4VP39)
